Organism: Shewanella sediminis HAW-EB3. Proteins placed by automatic annotation (unreviewed entries).

Sub-pathway: D-ribose 5-phosphate from beta-D-ribopyranose
Step 2 of 2: ribokinase (EC 2.7.1.15). Genes: rbsK (Ssed_1048, A8FS36), rbsK (Ssed_1124, A8FSB2)
  D-ribose + ATP = D-ribose 5-phosphate + ADP + H(+) [RHEA:13697]

Pathway: D-ribose degradation (carbohydrate metabolism) in Shewanella sediminis HAW-EB3.
